Organism: Loxodonta africana. Proteins placed by automatic annotation (unreviewed entries).

Sub-pathway: L-serine from 3-phospho-D-glycerate
Step 1 of 3: phosphoglycerate dehydrogenase (EC 1.1.1.95). Genes: PHGDH (G3SQD6)
  (2R)-3-phosphoglycerate + NAD(+) = 3-phosphooxypyruvate + NADH + H(+) [RHEA:12641]
Step 2 of 3: phosphoserine transaminase (EC 2.6.1.52). Genes: PSAT1 (G3TJT4)
  O-phospho-L-serine + 2-oxoglutarate = 3-phosphooxypyruvate + L-glutamate [RHEA:14329]
Step 3 of 3: phosphoserine phosphatase (EC 3.1.3.3). Genes: PSPH (G3T6J3)
  O-phospho-D-serine + H2O = D-serine + phosphate [RHEA:24873]
  O-phospho-L-serine + H2O = L-serine + phosphate [RHEA:21208]

Pathway: L-serine biosynthesis (amino-acid biosynthesis) in Loxodonta africana.
